Brat1
Organism: Rattus norvegicus (translated from human by orthology)
Evidence: text mining, prediction, high-throughput screens or automatic expansion of pathway diagrams; not curated as such by hand
Identifier: A0A8I6A979

Text-mined or predicted regulation:
- Transcription factors without a cited paper, each regulates transcription of Brat1: A0A8I5ZMQ8, E2f4, Egr1, Esr1, Ets1, Fos, Foxa1, Tfap2c [PAZAR, DoRothEA confidence D]